Integrin signaling - Bradysia coprophila
KEGG pathway bcoo04518
Organism: Bradysia coprophila (Eukaryotes > Animals > Insects > Diptera)
Projected from a reference pathway through KEGG orthologs, so not all of it need apply to this organism.

Interactions and regulation (reference wiring, genes placed by orthology):
- wb group (wb, LanA, LanB1, LanB2) activates mys group (mys, 119067491 [ITGB1], 119078663 [ITGB1], 119078826 [ITGB1]).
- wb group activates mys group.
- wb group activates mys group.
- Tsp activates mys group.
- wb group activates mys group.
- Tsp activates mys group.
- wb group activates mys group.
- Tsp activates mys group.
- Tsp group (Tsp, wb, LanA, LanB1, LanB2, Hml) activates mys group.
- mys group activates cher, rhea, Vinc, Pax, Actn, 119068676 [FERMT2], the complex of parvin + stck + Ilk, Fak and Src64B.
- Src64B activates Pi3K21B/Pi3K92E.
- Pi3K21B/Pi3K92E indirectly activates Akt.
- Akt activates mTor by phosphorylation.
- Fak activates Pi3K21B/Pi3K92E.
- Ilk inhibits 119074966 [GSK3B]/119076501 [GSK3B] by phosphorylation.
- Ilk activates Akt by phosphorylation.
- 119074966 [GSK3B]/119076501 [GSK3B] inhibits arm by phosphorylation.
- arm indirectly activates 119070657 [CCND2].
- Egfr/Pvr/119083824 [FLT1] binds dock.
- dock binds stck.

Genes:
- Pi3K92E (119079340): phosphatidylinositol 4,5-bisphosphate 3-kinase catalytic subunit beta isoform [K00922; EC 2.7.1.153]
- arm (119067441): catenin beta 1 [K02105]
- Pi3K21B (119085220): phosphatidylinositol 3-kinase regulatory subunit gamma [K02649]
- 119074966: glycogen synthase kinase-3 beta-like isoform X1 [K03083; EC 2.7.11.26]
- 119076501: protein kinase shaggy-like [K03083; EC 2.7.11.26]
- Hml (119076343): hemocytin [K03900]
- Egfr (119081318): epidermal growth factor receptor isoform X1 [K04361; EC 2.7.10.1]
- 119066479: ras-related protein Rac1 [K04392]
- 119073655: ras-like GTP-binding protein RhoL isoform X1 [K04392]
- RhoL (119083989): ras-like GTP-binding protein RhoL [K04392]
- Mtl (119085062): ras-related C3 botulinum toxin substrate 1 [K04392]
- Cdc42 (119074546): cdc42 homolog [K04393]
- 119082750: cell division control protein 42 homolog [K04393]
- cher (119073409): filamin-A isoform X1 [K04437]
- Akt (119076679): RAC serine/threonine-protein kinase [K04456; EC 2.7.11.1]
- Tsp (119066257): cartilage oligomeric matrix protein isoform X1 [K04659]
- 119083824: vascular endothelial growth factor receptor 1-like isoform X1 [K05096; EC 2.7.10.1]
- Pvr (119085310): vascular endothelial growth factor receptor 1 isoform X1 [K05096; EC 2.7.10.1]
- LanB2 (119084831): laminin, gamma 1 [K05635]
- LanB1 (119076008): laminin, beta 1 [K05636]
- wb (119081944): laminin, alpha 1/2 [K05637]
- Actn (119067163): alpha-actinin, sarcomeric isoform X1 [K05699]
- Vinc (119070382): vinculin [K05700]
- Src64B (119081147): tyrosine-protein kinase Src64B isoform X1 [K05704; EC 2.7.10.2]
- 119067491: integrin beta pat-3-like [K05719]
- mys (119068606): integrin beta-PS isoform X1 [K05719]
- 119078663: integrin beta-PS-like [K05719]
- 119078826: integrin beta-PS-like [K05719]
- Fak (119071538): uncharacterized protein LOC119071538 isoform X1 [K05725; EC 2.7.10.2]
- Pax (119078738): leupaxin isoform X1 [K05760]
- LanA (119073422): laminin, alpha 3/5 [K06240]
- rhea (119073425): talin [K06271]
- Ilk (119077300): integrin-linked protein kinase homolog pat-4 [K06272; EC 2.7.11.1]
- parvin (119068776): parvin [K06275]
- mTor (119082741): serine/threonine-protein kinase Tor [K07203; EC 2.7.11.1]
- 119070657: G1/S-specific cyclin-D2-like [K10151]
- 119068676: unc-112-related protein [K17083]
- dock (119066344): NCK adaptor protein 2 [K19862]
- stck (119069774): LIM and senescent cell antigen-like-containing domain protein 1 isoform X1 [K23354]
